Phytohormone action > jasmonic acid > conjugation and degradation > jasmonoyl-amino acid synthetase (JAR1)
Quercus lobata, MapMan bin assignment (PLAZA 5.0)

Identifier: 11.7.3.2
Parent bin: Phytohormone action > jasmonic acid > conjugation and degradation

Genes assigned to this bin (2):
- QL04p056157
- DFL2 (Auxin-responsive GH3 family protein)
